Methylglyoxal degradation in Laccaria bicolor S238N-H82

Class: Secondary metabolite metabolism. Proteins placed by automatic annotation (unreviewed entries).

Sub-pathway: (R)-lactate from methylglyoxal
Step 1 of 2: lactoylglutathione lyase (EC 4.4.1.5). Genes: LACBIDRAFT_172709 (B0D1J3)
  (R)-S-lactoylglutathione = methylglyoxal + glutathione [RHEA:19069]
Step 2 of 2: hydroxyacylglutathione hydrolase (EC 3.1.2.6). Genes: LACBIDRAFT_183753 (B0D3U6)
  an S-(2-hydroxyacyl)glutathione + H2O = a 2-hydroxy carboxylate + glutathione + H(+) [RHEA:21864]
